Mitochondrial fatty acid beta-oxidation in Xiphophorus maculatus

Class: Lipid metabolism. Proteins placed by automatic annotation (unreviewed entries).

Member: medium-chain acyl-CoA dehydrogenase (EC 1.3.8.7). Genes: ENSXMAG00000014941.2 (M4AKL7)
  hexanoyl-CoA + oxidized [electron-transfer flavoprotein] + H(+) = (2E)-hexenoyl-CoA + reduced [electron-transfer flavoprotein] [RHEA:43464]
  oxidized [electron-transfer flavoprotein] + hexadecanoyl-CoA + H(+) = (2E)-hexadecenoyl-CoA + reduced [electron-transfer flavoprotein] [RHEA:43448]
  tetradecanoyl-CoA + oxidized [electron-transfer flavoprotein] + H(+) = (2E)-tetradecenoyl-CoA + reduced [electron-transfer flavoprotein] [RHEA:47316]
  dodecanoyl-CoA + oxidized [electron-transfer flavoprotein] + H(+) = (2E)-dodecenoyl-CoA + reduced [electron-transfer flavoprotein] [RHEA:47296]
  a medium-chain 2,3-saturated fatty acyl-CoA + oxidized [electron-transfer flavoprotein] + H(+) = a medium-chain (2E)-enoyl-CoA + reduced [electron-transfer flavoprotein] [RHEA:14477]
  pentanoyl-CoA + oxidized [electron-transfer flavoprotein] + H(+) = (2E)-pentenoyl-CoA + reduced [electron-transfer flavoprotein] [RHEA:43456]
  decanoyl-CoA + oxidized [electron-transfer flavoprotein] + H(+) = (2E)-decenoyl-CoA + reduced [electron-transfer flavoprotein] [RHEA:48176]
  octanoyl-CoA + oxidized [electron-transfer flavoprotein] + H(+) = (2E)-octenoyl-CoA + reduced [electron-transfer flavoprotein] [RHEA:48180]
Member: long-chain-acyl-CoA dehydrogenase (EC 1.3.8.8). Genes: ENSXMAG00000026099.1 (A0A3B5QUR9)
  hexanoyl-CoA + oxidized [electron-transfer flavoprotein] + H(+) = (2E)-hexenoyl-CoA + reduced [electron-transfer flavoprotein] [RHEA:43464]
  oxidized [electron-transfer flavoprotein] + hexadecanoyl-CoA + H(+) = (2E)-hexadecenoyl-CoA + reduced [electron-transfer flavoprotein] [RHEA:43448]
  tetradecanoyl-CoA + oxidized [electron-transfer flavoprotein] + H(+) = (2E)-tetradecenoyl-CoA + reduced [electron-transfer flavoprotein] [RHEA:47316]
  dodecanoyl-CoA + oxidized [electron-transfer flavoprotein] + H(+) = (2E)-dodecenoyl-CoA + reduced [electron-transfer flavoprotein] [RHEA:47296]
  decanoyl-CoA + oxidized [electron-transfer flavoprotein] + H(+) = (2E)-decenoyl-CoA + reduced [electron-transfer flavoprotein] [RHEA:48176]
  octanoyl-CoA + oxidized [electron-transfer flavoprotein] + H(+) = (2E)-octenoyl-CoA + reduced [electron-transfer flavoprotein] [RHEA:48180]
  eicosanoyl-CoA + oxidized [electron-transfer flavoprotein] + H(+) = (2E)-eicosenoyl-CoA + reduced [electron-transfer flavoprotein] [RHEA:47236]
  oxidized [electron-transfer flavoprotein] + (9Z)-octadecenoyl-CoA + H(+) = (2E,9Z)-octadecadienoyl-CoA + reduced [electron-transfer flavoprotein] [RHEA:47300]
  octadecanoyl-CoA + oxidized [electron-transfer flavoprotein] + H(+) = (2E)-octadecenoyl-CoA + reduced [electron-transfer flavoprotein] [RHEA:47240]
  a long-chain 2,3-saturated fatty acyl-CoA + oxidized [electron-transfer flavoprotein] + H(+) = a long-chain (2E)-enoyl-CoA + reduced [electron-transfer flavoprotein] [RHEA:17721]
  (5Z)-tetradecenoyl-CoA + oxidized [electron-transfer flavoprotein] + H(+) = (2E,5Z)-tetradecadienoyl-CoA + reduced [electron-transfer flavoprotein] [RHEA:47448]
  docosanoyl-CoA + oxidized [electron-transfer flavoprotein] + H(+) = (2E)-docosenoyl-CoA + reduced [electron-transfer flavoprotein] [RHEA:47228]
  tetracosanoyl-CoA + oxidized [electron-transfer flavoprotein] + H(+) = (2E)-tetracosenoyl-CoA + reduced [electron-transfer flavoprotein] [RHEA:47232]
Member: long-chain-acyl-CoA dehydrogenase (EC 1.3.8.8). Genes: ENSXMAG00000004697.2 (M3ZR95)
  hexanoyl-CoA + oxidized [electron-transfer flavoprotein] + H(+) = (2E)-hexenoyl-CoA + reduced [electron-transfer flavoprotein] [RHEA:43464]
  tetradecanoyl-CoA + oxidized [electron-transfer flavoprotein] + H(+) = (2E)-tetradecenoyl-CoA + reduced [electron-transfer flavoprotein] [RHEA:47316]
  oxidized [electron-transfer flavoprotein] + hexadecanoyl-CoA + H(+) = (2E)-hexadecenoyl-CoA + reduced [electron-transfer flavoprotein] [RHEA:43448]
  dodecanoyl-CoA + oxidized [electron-transfer flavoprotein] + H(+) = (2E)-dodecenoyl-CoA + reduced [electron-transfer flavoprotein] [RHEA:47296]
  decanoyl-CoA + oxidized [electron-transfer flavoprotein] + H(+) = (2E)-decenoyl-CoA + reduced [electron-transfer flavoprotein] [RHEA:48176]
  octanoyl-CoA + oxidized [electron-transfer flavoprotein] + H(+) = (2E)-octenoyl-CoA + reduced [electron-transfer flavoprotein] [RHEA:48180]
  a long-chain 2,3-saturated fatty acyl-CoA + oxidized [electron-transfer flavoprotein] + H(+) = a long-chain (2E)-enoyl-CoA + reduced [electron-transfer flavoprotein] [RHEA:17721]
  octadecanoyl-CoA + oxidized [electron-transfer flavoprotein] + H(+) = (2E)-octadecenoyl-CoA + reduced [electron-transfer flavoprotein] [RHEA:47240]
  oxidized [electron-transfer flavoprotein] + (9Z)-octadecenoyl-CoA + H(+) = (2E,9Z)-octadecadienoyl-CoA + reduced [electron-transfer flavoprotein] [RHEA:47300]
  eicosanoyl-CoA + oxidized [electron-transfer flavoprotein] + H(+) = (2E)-eicosenoyl-CoA + reduced [electron-transfer flavoprotein] [RHEA:47236]
  docosanoyl-CoA + oxidized [electron-transfer flavoprotein] + H(+) = (2E)-docosenoyl-CoA + reduced [electron-transfer flavoprotein] [RHEA:47228]
  (5Z)-tetradecenoyl-CoA + oxidized [electron-transfer flavoprotein] + H(+) = (2E,5Z)-tetradecadienoyl-CoA + reduced [electron-transfer flavoprotein] [RHEA:47448]
  tetracosanoyl-CoA + oxidized [electron-transfer flavoprotein] + H(+) = (2E)-tetracosenoyl-CoA + reduced [electron-transfer flavoprotein] [RHEA:47232]
Member: long-chain-acyl-CoA dehydrogenase (EC 1.3.8.8). Genes: ENSXMAG00000004697.2 (A0A3B5QEV6)
  hexanoyl-CoA + oxidized [electron-transfer flavoprotein] + H(+) = (2E)-hexenoyl-CoA + reduced [electron-transfer flavoprotein] [RHEA:43464]
  tetradecanoyl-CoA + oxidized [electron-transfer flavoprotein] + H(+) = (2E)-tetradecenoyl-CoA + reduced [electron-transfer flavoprotein] [RHEA:47316]
  oxidized [electron-transfer flavoprotein] + hexadecanoyl-CoA + H(+) = (2E)-hexadecenoyl-CoA + reduced [electron-transfer flavoprotein] [RHEA:43448]
  dodecanoyl-CoA + oxidized [electron-transfer flavoprotein] + H(+) = (2E)-dodecenoyl-CoA + reduced [electron-transfer flavoprotein] [RHEA:47296]
  decanoyl-CoA + oxidized [electron-transfer flavoprotein] + H(+) = (2E)-decenoyl-CoA + reduced [electron-transfer flavoprotein] [RHEA:48176]
  octanoyl-CoA + oxidized [electron-transfer flavoprotein] + H(+) = (2E)-octenoyl-CoA + reduced [electron-transfer flavoprotein] [RHEA:48180]
  oxidized [electron-transfer flavoprotein] + (9Z)-octadecenoyl-CoA + H(+) = (2E,9Z)-octadecadienoyl-CoA + reduced [electron-transfer flavoprotein] [RHEA:47300]
  octadecanoyl-CoA + oxidized [electron-transfer flavoprotein] + H(+) = (2E)-octadecenoyl-CoA + reduced [electron-transfer flavoprotein] [RHEA:47240]
  eicosanoyl-CoA + oxidized [electron-transfer flavoprotein] + H(+) = (2E)-eicosenoyl-CoA + reduced [electron-transfer flavoprotein] [RHEA:47236]
  a long-chain 2,3-saturated fatty acyl-CoA + oxidized [electron-transfer flavoprotein] + H(+) = a long-chain (2E)-enoyl-CoA + reduced [electron-transfer flavoprotein] [RHEA:17721]
  (5Z)-tetradecenoyl-CoA + oxidized [electron-transfer flavoprotein] + H(+) = (2E,5Z)-tetradecadienoyl-CoA + reduced [electron-transfer flavoprotein] [RHEA:47448]
  docosanoyl-CoA + oxidized [electron-transfer flavoprotein] + H(+) = (2E)-docosenoyl-CoA + reduced [electron-transfer flavoprotein] [RHEA:47228]
  tetracosanoyl-CoA + oxidized [electron-transfer flavoprotein] + H(+) = (2E)-tetracosenoyl-CoA + reduced [electron-transfer flavoprotein] [RHEA:47232]
